Biotin biosynthesis in Fusarium circinatum

Class: Cofactor biosynthesis. Proteins placed by automatic annotation (unreviewed entries).

Other members. Genes: FCIRC_7161 (A0A8H5TPZ6)
